Protein modification > phosphorylation > protein serine/threonine phosphatase superfamily > PPP Fe-Zn-dependent phosphatase families > PP4-class phosphatase complex
Cenchrus purpureus, MapMan bin assignment (PLAZA 5.0)

Identifier: 18.4.25.1.3
Parent bin: Protein modification > phosphorylation > protein serine/threonine phosphatase superfamily > PPP Fe-Zn-dependent phosphatase families
Child terms with annotated genes: Protein modification > phosphorylation > protein serine/threonine phosphatase superfamily > PPP Fe-Zn-dependent phosphatase families > PP4-class phosphatase complex > catalytic component PP4c (1); Protein modification > phosphorylation > protein serine/threonine phosphatase superfamily > PPP Fe-Zn-dependent phosphatase families > PP4-class phosphatase complex > regulatory component PP4R2L (1); Protein modification > phosphorylation > protein serine/threonine phosphatase superfamily > PPP Fe-Zn-dependent phosphatase families > PP4-class phosphatase complex > regulatory component PP4R3 (5)

Protein modification > phosphorylation > protein serine/threonine phosphatase superfamily > PPP Fe-Zn-dependent phosphatase families > PP4-class phosphatase complex > catalytic component PP4c (1):
- GWHGAORA008603

Protein modification > phosphorylation > protein serine/threonine phosphatase superfamily > PPP Fe-Zn-dependent phosphatase families > PP4-class phosphatase complex > regulatory component PP4R2L (1):
GWHGAORA016488

Protein modification > phosphorylation > protein serine/threonine phosphatase superfamily > PPP Fe-Zn-dependent phosphatase families > PP4-class phosphatase complex > regulatory component PP4R3 (5):
- GWHGAORA013629
- GWHGAORA039238
- GWHGAORA039325
- GWHGAORA042245
- GWHGAORA064495
